L-lysine biosynthesis via DAP pathway in Mangrovicoccus algicola

Class: Amino-acid biosynthesis. Proteins placed by automatic annotation (unreviewed entries).

Sub-pathway: (S)-tetrahydrodipicolinate from L-aspartate
Step 1 of 4: aspartate kinase (EC 2.7.2.4). Genes: ICN82_06285 (A0A8J7CWI6)
  L-aspartate + ATP = 4-phospho-L-aspartate + ADP [RHEA:23776]
Step 2 of 4: aspartate-semialdehyde dehydrogenase (EC 1.2.1.11). Genes: asd (ICN82_14290, A0A8J6Z0R1)
  L-aspartate 4-semialdehyde + phosphate + NADP(+) = 4-phospho-L-aspartate + NADPH + H(+) [RHEA:24284]
Step 3 of 4: 4-hydroxy-tetrahydrodipicolinate synthase (EC 4.3.3.7). Genes: dapA (ICN82_17970, A0A8J7CM11)
  L-aspartate 4-semialdehyde + pyruvate = (2S,4S)-4-hydroxy-2,3,4,5-tetrahydrodipicolinate + H2O + H(+) [RHEA:34171]
Step 4 of 4: 4-hydroxy-tetrahydrodipicolinate reductase (EC 1.17.1.8). Genes: dapB (ICN82_19280, A0A8J7CMF1)
  (S)-2,3,4,5-tetrahydrodipicolinate + NADP(+) + H2O = (2S,4S)-4-hydroxy-2,3,4,5-tetrahydrodipicolinate + NADPH + H(+) [RHEA:35331]
  (S)-2,3,4,5-tetrahydrodipicolinate + NAD(+) + H2O = (2S,4S)-4-hydroxy-2,3,4,5-tetrahydrodipicolinate + NADH + H(+) [RHEA:35323]

Sub-pathway: LL-2,6-diaminopimelate from (S)-tetrahydrodipicolinate (succinylase route)
Step 1 of 3: 2,3,4,5-tetrahydropyridine-2,6-dicarboxylate N-succinyltransferase (EC 2.3.1.117). Genes: dapD (ICN82_00425, A0A8J6YV12)
  (S)-2,3,4,5-tetrahydrodipicolinate + succinyl-CoA + H2O = (S)-2-succinylamino-6-oxoheptanedioate + CoA [RHEA:17325]
Step 3 of 3: succinyl-diaminopimelate desuccinylase (EC 3.5.1.18). Genes: dapE (ICN82_12315, A0A8J6YWE4)
  N-succinyl-(2S,6S)-2,6-diaminopimelate + H2O = (2S,6S)-2,6-diaminopimelate + succinate [RHEA:22608]

Sub-pathway: DL-2,6-diaminopimelate from LL-2,6-diaminopimelate
Step 1 of 1: diaminopimelate epimerase (EC 5.1.1.7). Genes: dapF (ICN82_00085, A0A8J7CVK9)
  (2S,6S)-2,6-diaminopimelate = meso-2,6-diaminopimelate [RHEA:15393]

Sub-pathway: L-lysine from DL-2,6-diaminopimelate
Step 1 of 1: diaminopimelate decarboxylase (EC 4.1.1.20). Genes: lysA (ICN82_14090, A0A8J6ZAS2)
  meso-2,6-diaminopimelate + H(+) = L-lysine + CO2 [RHEA:15101]
